366616.6 (emmamglass/ProbioticsAndWomensHealth): Starch and sucrose metabolism
Organism: Haematobacter missouriensis
11 reactions and 15 genes.
The model file names no subsystems; reactions are grouped by the subsystem or pathway that their identifiers have in BiGG, VMH, KEGG or MetaCyc, so a group may be only a fragment of its pathway.
Gene identifiers with a prefix, such as now:GBF35_11770, appear to be sequence matches in KEGG and can belong to other species.

- D-Glucoside + H2O <=> ROH + D-Glucose in the cytosol. D-Glucoside glucohydrolase (EC 3.2.1.21), encoded by now:GBF35_11770 or hml:HmaOT1_18075 or noa:BKM31_32915 or lxy:O159_27230.
- TRHL + H2O <=> 2 D-Glucose in the cytosol. Alpha,Alpha-Trehalase (Vacuolar) (EC 3.2.1.28), encoded by msv:Mesil_0668.
- CELB + H2O <=> 2 beta-D-Glucose in the cytosol. Cellobiose Glucohydrolase (EC 3.2.1.21), encoded by now:GBF35_11770 or hml:HmaOT1_18075 or noa:BKM31_32915 or lxy:O159_27230.
- Glucose-1-phosphate + beta-D-Glucose => beta-Cellobiose + Phosphate in the cytosol. Cellobiose:Phosphate Alpha-D-Glucosyltransferase (EC 2.4.1.20), encoded by zmp:Zymop_0646.
- UDPglucuronate <=> UDPgalacturonate in the cytosol. UDP glucuronic epimerase (EC 5.1.3.6), encoded by deo:CAY53_10930 or hml:HmaOT1_00440.
- UDP-glucose + 6-O-phosphonato-alpha-D-glucopyranose <=> Trehalose 6-phosphate + UDP in the cytosol. Udpglucose:D-Glucose-6-Phosphate 1-Alpha-D-Glucosyltransferase, Nucleus (EC 2.4.1.15), encoded by hml:HmaOT1_12895.
- H2O + Trehalose 6-phosphate <=> Phosphate + TRHL in the cytosol. R06228 (EC 3.1.3.12), encoded by hml:HmaOT1_12890 or msao:MYCSP_02465.
- beta-D-Glucose 1-phosphate <=> beta-D-Glucose 6-phosphate in the cytosol. beta-D-Glucose 1-phosphate 1,6-phosphomutase (EC 5.4.2.6), encoded by tbh:Tbon_00840.
- 6-Phosphosucrose + H2O <=> D-glucose-6-phosphate + D-Fructose in the cytosol. Beta-Fructofuranosidase (EC 3.2.1.26), encoded by kpj:N559_3834.
- Sucrose + H2O <=> ALPHA-D-GLUCOSE + FRUCTOSE in the cytosol. R06088 (EC 3.2.1.20, 3.2.1.26, 3.2.1.48), encoded by kpj:N559_3834.
- FRUCTOSE + ATP <=> ADP + H+ + 6-O-phosphonato-beta-D-fructofuranose in the cytosol. Hexokinase (EC 2.7.1.1, 2.7.1.4), encoded by bme:BMEI1779 or hml:HmaOT1_18315.

Genes: msv:Mesil_0668, now:GBF35_11770, hml:HmaOT1_18075, noa:BKM31_32915, lxy:O159_27230, deo:CAY53_10930, hml:HmaOT1_00440, hml:HmaOT1_12895, tbh:Tbon_00840, bme:BMEI1779, hml:HmaOT1_18315, hml:HmaOT1_12890, msao:MYCSP_02465, kpj:N559_3834, zmp:Zymop_0646